Organism: Streptomyces violaceoruber. Proteins placed by automatic annotation (unreviewed entries).

Member: apolipoprotein N-acyltransferase (EC 2.3.1.269). Genes: lnt (B1H20_03395, A0A1V0U606), lnt (B1H20_01795, A0A1V0UL39)
  N-terminal S-1,2-diacyl-sn-glyceryl-L-cysteinyl-[lipoprotein] + a glycerophospholipid = N-acyl-S-1,2-diacyl-sn-glyceryl-L-cysteinyl-[lipoprotein] + a 2-acyl-sn-glycero-3-phospholipid + H(+) [RHEA:48228]

Pathway: lipoprotein biosynthesis (N-acyl transfer) (protein modification) in Streptomyces violaceoruber.
